Terpenoid backbone biosynthesis in Thermococcus gammatolerans EJ3
Subsystem of KBase model GCF_000022365.1, a genome-scale metabolic model of Thermococcus gammatolerans EJ3. It holds 10 reactions and 3 genes.
The model file names no subsystems; reactions are grouped by the subsystem or pathway that their identifiers have in BiGG, VMH, KEGG or MetaCyc, so a group may be only a fragment of its pathway.

reaction | equation | compartment | EC | gene rule | PMID
rxn01501_c0: (R)-Mevalonate:NADP+ oxidoreductase (CoA acylating) | 2 NADPH + 2 H+ + HMG-CoA -> 2 NADP + CoA + Mevalonic acid | cytosol | 1.1.1.34 | - | -
rxn01607_c0: ATP:(R)-mevalonate 5-phosphotransferase | ATP + Mevalonic acid <-> ADP + H+ + 5-phosphomevalonate | cytosol | 2.7.1.36 | TGAM_RS08735 | -
rxn02322_c0: ATP:(R)-5-phosphomevalonate phosphotransferase | ATP + H+ + 5-phosphomevalonate -> ADP + 5-diphosphomevalonate | cytosol | 2.7.4.2 | - | -
rxn00829_c0: ATP:(R)-5-diphosphomevalonate carboxy-lyase (adding ATP; isopentenyl-diphosphate-forming) | ATP + 5-diphosphomevalonate -> ADP + Phosphate + CO2 + Isopentenyldiphosphate | cytosol | 4.1.1.33 | - | -
rxn01486_c0: trans,trans-Farnesyl-diphosphate:isopentenyl-diphosphate farnesyltranstransferase | Isopentenyldiphosphate + Farnesyldiphosphate -> PPi + H+ + Geranylgeranyl diphosphate | cytosol | 2.5.1.29 | TGAM_RS09245 | -
rxn00830_c0: Isopentenyl-diphosphate delta3-delta2-isomerase | Isopentenyldiphosphate <-> DMAPP | cytosol | 5.3.3.2 | fni | -
rxn01213_c0: Dimethylallyl-diphosphate:isopentenyl-diphosphate | Isopentenyldiphosphate + DMAPP -> PPi + H+ + Geranyldiphosphate | cytosol | 2.5.1.1 | TGAM_RS09245 | -
rxn01466_c0: Geranyl-diphosphate:isopentenyl-diphosphate geranyltrans-transferase | Isopentenyldiphosphate + Geranyldiphosphate -> PPi + H+ + Farnesyldiphosphate | cytosol | 2.5.1.10 | TGAM_RS09245 | -
rxn13477_c0: (2E,6E)-farnesyl-diphosphate:isopentenyl-diphosphate farnesyltranstransferase (adding 3 isopentenyl units) | 3 Isopentenyldiphosphate + Farnesyldiphosphate -> 3 PPi + 3 H+ + all-trans-Hexaprenyl diphosphate | cytosol | 2.5.1.83 | - | -
rxn09345_c0: Undecaprenyl diphosphate synthase | 8 Isopentenyldiphosphate + Farnesyldiphosphate -> 8 PPi + 8 H+ + Bactoprenyl diphosphate | cytosol | 2.5.1.31 | - | -